GDP-alpha-D-mannose biosynthesis in Aspergillus flavus NRRL3357

Class: Nucleotide-sugar biosynthesis. Proteins placed by automatic annotation (unreviewed entries).

Sub-pathway: alpha-D-mannose 1-phosphate from D-fructose 6-phosphate
Step 1 of 2: mannose-6-phosphate isomerase (EC 5.3.1.8). Genes: F9C07_4860 (B8N9I0), F9C07_5610 (A0A7U2MX91), F9C07_3699 (A0A7U2R0K3)
  D-mannose 6-phosphate = D-fructose 6-phosphate [RHEA:12356]
Step 2 of 2: phosphomannomutase (EC 5.4.2.8). Genes: F9C07_3144 (A0A7U2QRH1)
  alpha-D-mannose 1-phosphate = D-mannose 6-phosphate [RHEA:11140]

Sub-pathway: GDP-alpha-D-mannose from alpha-D-mannose 1-phosphate (GTP route)
Step 1 of 1: mannose-1-phosphate guanylyltransferase (EC 2.7.7.13). Genes: F9C07_2125 (B8N3D7)
  alpha-D-mannose 1-phosphate + GTP + H(+) = GDP-alpha-D-mannose + diphosphate [RHEA:15229]
